Organism: Pan troglodytes

Ligands in cell-cell communication lists:
1. APP (Amyloid-beta precursor protein): listed by ConnectomeDB2025; inferred from the human pair; PMID 19126676

Receptor: APLP2